IMP biosynthesis via salvage pathway in Actinoplanes derwentensis

Class: Purine metabolism. Proteins placed by automatic annotation (unreviewed entries).

Sub-pathway: IMP from hypoxanthine
Step 1 of 1: hypoxanthine phosphoribosyltransferase (EC 2.4.2.8). Genes: SAMN04489716_7270 (A0A1H2CYF8)
  IMP + diphosphate = hypoxanthine + 5-phospho-alpha-D-ribose 1-diphosphate [RHEA:17973]
  GMP + diphosphate = guanine + 5-phospho-alpha-D-ribose 1-diphosphate [RHEA:25424]
